One subsystem of EMBL GEMs Microvirga flocculans ATCC BAA 817, a genome-scale metabolic model of Microvirga flocculans ATCC BAA 817: 3 reactions and 2 genes.
The model file names no subsystems; reactions are grouped by the subsystem or pathway that their identifiers have in BiGG, VMH, KEGG or MetaCyc, so a group may be only a fragment of its pathway.

1. Fatty acid  CoA ligase  hexadecanoate, EC 6.2.1.3
   ATP + CoA + Hexadecanoate (n-C16:0) -> AMP + Palmitoyl-CoA (n-C16:0CoA) + Diphosphate  (cytosol)
   Genes: WP_027315045.1 or WP_027317498.1

2. Fatty acid  CoA ligase  hexadecenoate
   ATP + CoA + Hexadecenoate (n-C16:1) -> AMP + Hexadecenoyl-CoA (n-C16:1CoA) + Diphosphate  (cytosol)
   Genes: WP_027315045.1

3. Fatty acid  CoA ligase  octadecenoate
   ATP + CoA + Octadecenoate (n-C18:1) -> AMP + Octadecenoyl-CoA (n-C18:1CoA) + Diphosphate  (cytosol)
   Genes: WP_027315045.1

Subsystem: Fatty acid activation